Organism: Aegilops tauschii
Source: MapMan bin assignment (PLAZA 5.0)

Genes assigned to this bin (5):
AET2Gv20248600, AET5Gv20245800, AET7Gv20065600, AET7Gv20745200, AET7Gv20847000

MapMan bin: Cell wall organisation > hemicellulose > heteromannan > biosynthesis > mannan synthase activities > mannan synthase (CSLD)
Identifier: 21.2.3.1.1.2
Parent bin: Cell wall organisation > hemicellulose > heteromannan > biosynthesis > mannan synthase activities
